One subsystem of AGORA2 Centipeda periodontii DSM 2778, a genome-scale metabolic model of Centipeda periodontii DSM 2778, version 2.01: 11 reactions and 20 genes.

1. aspartate kinase, irreversible
   L-aspartate + ATP => 4-Phospho-L-aspartate + ADP  (cytosol)
   Genes: HMPREF9081_RS07270

2. aspartate-semialdehyde dehydrogenase, EC 1.2.1.11
   L-Aspartate 4-semialdehyde + NADP+ + phosphate <=> 4-Phospho-L-aspartate + H+ + NADPH  (cytosol)
   Genes: HMPREF9081_RS04635

3. Glycine Hydroxymethyltransferase, Reversible, EC 2.1.2.1
   L-serine + 5,6,7,8-Tetrahydrofolate <=> Glycine + H2O + 5,10-Methylenetetrahydrofolate  (cytosol)
   Genes: HMPREF9081_RS05255 or HMPREF9081_RS01975 or HMPREF9081_RS01970

4. homoserine dehydrogenase (NADH), EC 1.1.1.3
   L-homoserine + NAD+ <=> L-Aspartate 4-semialdehyde + H+ + NADH  (cytosol)
   Genes: HMPREF9081_RS06995 or HMPREF9081_RS04485

5. homoserine dehydrogenase (NADPH), EC 1.1.1.3
   L-homoserine + NADP+ <=> L-Aspartate 4-semialdehyde + H+ + NADPH  (cytosol)
   Genes: HMPREF9081_RS06995 or HMPREF9081_RS04485

6. homoserine kinase, EC 2.7.1.39
   ATP + L-homoserine => ADP + H+ + O-phosphonato-L-homoserine(2-)  (cytosol)
   Genes: HMPREF9081_RS06990

7. Threonine Synthase, EC 4.2.3.1
   H2O + O-phosphonato-L-homoserine(2-) => phosphate + L-threonine  (cytosol)
   Genes: HMPREF9081_RS04605 or HMPREF9081_RS02015

8. Threonine aldolase
   L-threonine => Acetaldehyde + Glycine  (cytosol)
   Genes: HMPREF9081_RS02385

9. L-Threonine Deaminase, EC 4.3.1.19
   L-threonine => 2-Oxobutanoate + Ammonium  (cytosol)
   Genes: HMPREF9081_RS07210

10. 3-Phospho-D-glycerateNAD+ 2-oxidoreductase, EC 1.1.1.95
   3-Phospho-D-glycerate + NAD+ <=> 3-phosphonatooxypyruvate(3-) + H+ + NADH  (cytosol)
   Genes: HMPREF9081_RS01945 or HMPREF9081_RS09300 or HMPREF9081_RS06675 or HMPREF9081_RS04240 or HMPREF9081_RS12735 or HMPREF9081_RS04215 or HMPREF9081_RS00865

11. Phosphoserine Transaminase, EC 2.6.1.52
   3-phosphonatooxypyruvate(3-) + L-glutamate => 2-Oxoglutarate + O-Phospho-L-serine  (cytosol)
   Genes: HMPREF9081_RS03260

Genes: HMPREF9081_RS04635, HMPREF9081_RS07270, HMPREF9081_RS05255, HMPREF9081_RS01975, HMPREF9081_RS01970, HMPREF9081_RS06995, HMPREF9081_RS04485, HMPREF9081_RS06990, HMPREF9081_RS01945, HMPREF9081_RS09300, HMPREF9081_RS06675, HMPREF9081_RS04240, HMPREF9081_RS12735, HMPREF9081_RS04215, HMPREF9081_RS00865, HMPREF9081_RS03260, HMPREF9081_RS02385, HMPREF9081_RS07210, HMPREF9081_RS04605, HMPREF9081_RS02015

Subsystem: Glycine, serine, alanine, and threonine metabolism